# Cell wall organisation > hemicellulose > heteromannan > biosynthesis > mannan synthase activities > mannan synthase (CSLD)

Organism: Oryza sativa ssp. japonica
Source: MapMan bin assignment (PLAZA 5.0)

Genes assigned to this bin (6):
- LOC4349505 (cellulose synthase-like protein D1)
- LOC4339895 (cellulose synthase-like protein D2)
- LOC4344719 (probable mixed-linked glucan synthase 6)
- LOC107276048 (cellulose synthase-like protein D4)
- LOC9271833 (cellulose synthase-like protein D3)
- LOC4340943 (cellulose synthase-like protein D5)

Identifier: 21.2.3.1.1.2
Parent bin: Cell wall organisation > hemicellulose > heteromannan > biosynthesis > mannan synthase activities
